Terpenoid backbone biosynthesis in Clostridiales incertae sedis nov ERR2221367
Subsystem of AGORA2 Clostridiales incertae sedis nov ERR2221367, a genome-scale metabolic model of Clostridiales incertae sedis nov ERR2221367, version 2.01. It holds 14 reactions and 7 genes.

reaction | equation | compartment | EC | gene rule | PMID
1-deoxy-D-xylulose 5-phosphate synthase | Glyceraldehyde 3-phosphate + H+ + Pyruvate -> CO2 + 1-deoxy-D-xylulose 5-phosphate | cytosol | 4.1.3.37 | Clostridiales_incertae_sedis_nov_ERR2221367.RAST.CDS.2635 | -
1-deoxy-D-xylulose reductoisomerase, reversible | 1-deoxy-D-xylulose 5-phosphate + H+ + NADPH <-> 2-C-methyl-D-erythritol 4-phosphate + NADP+ | cytosol | 1.1.1.267 | Clostridiales_incertae_sedis_nov_ERR2221367.RAST.CDS.1353 | -
2-C-methyl-D-erythritol 4-phosphate cytidylyltransferase | 2-C-methyl-D-erythritol 4-phosphate + CTP + H+ -> 4-(cytidine 5-diphospho)-2-C-methyl-D-erythritol + Diphosphate | cytosol | 2.7.7.60 | - | -
4-(cytidine 5-diphospho)-2-C-methyl-D-erythritol kinase | 4-(cytidine 5-diphospho)-2-C-methyl-D-erythritol + ATP -> 2-phospho-4-(cytidine 5-diphospho)-2-C-methyl-D-erythritol + ADP + H+ | cytosol | 2.7.1.148 | Clostridiales_incertae_sedis_nov_ERR2221367.RAST.CDS.1688 | -
2-C-methyl-D-erythritol 2,4-cyclodiphosphate synthase | 2-phospho-4-(cytidine 5-diphospho)-2-C-methyl-D-erythritol -> 2-C-methyl-D-erythritol 2,4-cyclodiphosphate + CMP | cytosol | 4.6.1.12 | Clostridiales_incertae_sedis_nov_ERR2221367.RAST.CDS.889 | -
2C-methyl-D-erythritol 2,4 cyclodiphosphate dehydratase | 2-C-methyl-D-erythritol 2,4-cyclodiphosphate + NADH -> 1-hydroxy-2-methyl-2-(E)-butenyl 4-diphosphate + H2O + NAD+ | cytosol | 1.17.7.1 | - | -
1-hydroxy-2-methyl-2-(E)-butenyl 4-diphosphate reductase (dmpp) | 1-hydroxy-2-methyl-2-(E)-butenyl 4-diphosphate + H+ + NADH -> Dimethylallyl diphosphate + H2O + NAD+ | cytosol | 1.17.1.2 | - | -
1-Deoxy-D-xylulose kinase | ATP + 1-deoxy-D-xylulose -> ADP + 1-deoxy-D-xylulose 5-phosphate + H+ | cytosol | 2.7.1 | Clostridiales_incertae_sedis_nov_ERR2221367.RAST.CDS.3219 or Clostridiales_incertae_sedis_nov_ERR2221367.RAST.CDS.1046 | -
geranylgeranyltranstransferase | 2-trans,6-trans,10-trans-geranylgeranyl diphosphate(3-) + Isopentenyl diphosphate -> all-trans-Pentaprenyl diphosphate + Diphosphate | cytosol | 2.5.1.81 | Clostridiales_incertae_sedis_nov_ERR2221367.RAST.CDS.1950 | -
trans-pentaprenyltranstransferase | Isopentenyl diphosphate + all-trans-Pentaprenyl diphosphate -> all-trans-Hexaprenyl diphosphate + Diphosphate | cytosol | 2.5.1.90 | Clostridiales_incertae_sedis_nov_ERR2221367.RAST.CDS.1950 | -
trans-hexaprenyltranstransferase | all-trans-Hexaprenyl diphosphate + Isopentenyl diphosphate -> all-trans-Heptaprenyl diphosphate + Diphosphate | cytosol | 2.5.1.30 | Clostridiales_incertae_sedis_nov_ERR2221367.RAST.CDS.1950 | -
all-trans-Heptaprenyltransferase | all-trans-Heptaprenyl diphosphate + Isopentenyl diphosphate -> all-trans-Octaprenyl diphosphate + Diphosphate | cytosol | 2.5.1.90 | - | -
di-trans,poly-cis-Decaprenyl-diphosphate:isopentenyl-diphosphate | 7 Isopentenyl diphosphate + trans,trans,cis-Geranylgeranyl diphosphate -> 7 Diphosphate + Undecaprenyl diphosphate | cytosol | 2.5.1.31 | - | -
prenyl transferase | Farnesyl diphosphate + 4 Isopentenyl diphosphate -> all-trans-Heptaprenyl diphosphate + 4 Diphosphate | cytosol | 2.5.1.30 | Clostridiales_incertae_sedis_nov_ERR2221367.RAST.CDS.1950 | -

Genes: Clostridiales_incertae_sedis_nov_ERR2221367.RAST.CDS.1688, Clostridiales_incertae_sedis_nov_ERR2221367.RAST.CDS.1353, Clostridiales_incertae_sedis_nov_ERR2221367.RAST.CDS.2635, Clostridiales_incertae_sedis_nov_ERR2221367.RAST.CDS.3219, Clostridiales_incertae_sedis_nov_ERR2221367.RAST.CDS.1046, Clostridiales_incertae_sedis_nov_ERR2221367.RAST.CDS.1950, Clostridiales_incertae_sedis_nov_ERR2221367.RAST.CDS.889